Carbohydrate metabolism > starch metabolism > biosynthesis > starch synthase activities > amylose biosynthesis regulatory scaffold protein
Cucumis sativus L., MapMan bin assignment (PLAZA 5.0)

Identifier: 3.2.2.4.7
Parent bin: Carbohydrate metabolism > starch metabolism > biosynthesis > starch synthase activities

Genes assigned to this bin (1):
- CsaV3_3G021180
